Organism: Zea mays
Source: MapMan bin assignment (PLAZA 5.0)

Genes assigned to this bin (1):
- LOC100193522 (uncharacterized LOC100193522)

MapMan bin: Lipid metabolism > lipid degradation > glycerol metabolism > glycerol kinase
Identifier: 5.7.4.2
Parent bin: Lipid metabolism > lipid degradation > glycerol metabolism
